Glycine, serine, alanine, and threonine metabolism in Fictibacillus phosphorivorans G25 29
Subsystem of EMBL GEMs Fictibacillus phosphorivorans G25 29, a genome-scale metabolic model of Fictibacillus phosphorivorans G25 29. It holds 3 reactions and 2 genes.
The model file names no subsystems; reactions are grouped by the subsystem or pathway that their identifiers have in BiGG, VMH, KEGG or MetaCyc, so a group may be only a fragment of its pathway.

1. HSDx, EC 1.1.1.3
   L-Homoserine + Nicotinamide adenine dinucleotide <-> L-Aspartate 4-semialdehyde + H+ + Nicotinamide adenine dinucleotide - reduced  (cytosol)
   Genes: WP_066391776.1

2. L-allo-Threonine Aldolase (THRA2i), EC 4.1.2.5
   L-Allo-threonine -> Acetaldehyde + Glycine  (cytosol)
   Genes: WP_066394054.1

3. Threonine aldolase (THRAi), EC 4.1.2.5
   L-Threonine -> Acetaldehyde + Glycine  (cytosol)
   Genes: WP_066394054.1